Lysine metabolism in Lachnospiraceae nov ERR2221266
Subsystem of AGORA2 Lachnospiraceae nov ERR2221266, a genome-scale metabolic model of Lachnospiraceae nov ERR2221266, version 2.01. It holds 4 reactions and 3 genes.
Reactions are grouped by the subsystem they have in other AGORA2 strains.

reaction | equation | compartment | EC | gene rule | PMID
26DAPLLAT: L,L-diaminopimelate aminotransferase | LL-2,6-Diaminoheptanedioate + 2-Oxoglutarate <-> L-glutamate + H2O + H+ + 2,3,4,5-Tetrahydrodipicolinate | cytoplasm | 2.6.1.83 | ERR2221266.contigs.RAST.CDS.404 | -
DAPE: diaminopimelate epimerase | LL-2,6-Diaminoheptanedioate <-> meso-2,6-Diaminoheptanedioate | cytoplasm | 5.1.1.7 | ERR2221266.contigs.RAST.CDS.2570 | -
DAPDC: diaminopimelate decarboxylase | meso-2,6-Diaminoheptanedioate + H+ -> CO2 + L-lysine | cytoplasm | 4.1.1.20 | ERR2221266.contigs.RAST.CDS.1381 | -
L2A6ODs: L-2-Amino-6-oxopimelate conversion to 2,3,4,5-Tetrahydrodipicolinate (spontaneous) | L-2-Amino-6-oxopimelate -> H2O + H+ + 2,3,4,5-Tetrahydrodipicolinate | cytoplasm | - | - | -